Thiamine diphosphate biosynthesis in Lobosporangium transversale

Class: Cofactor biosynthesis. Proteins placed by automatic annotation (unreviewed entries).

Sub-pathway: thiamine diphosphate from thiamine
Step 1 of 1: thiamine diphosphokinase (EC 2.7.6.2). Genes: BCR41DRAFT_302616 (A0A1Y2GTS6)
  thiamine + ATP = thiamine diphosphate + AMP + H(+) [RHEA:11576]

Sub-pathway: thiamine phosphate from 4-amino-2-methyl-5-diphosphomethylpyrimidine and 4-methyl-5-(2-phosphoethyl)-thiazole
Step 1 of 1: thiamine phosphate synthase (EC 2.5.1.3); hydroxyethylthiazole kinase (EC 2.7.1.50). Genes: BCR41DRAFT_360272 (A0A1Y2GCV4)
  2-[(2R,5Z)-2-carboxy-4-methylthiazol-5(2H)-ylidene]ethyl phosphate + 4-amino-2-methyl-5-(diphosphooxymethyl)pyrimidine + 2 H(+) = thiamine phosphate + CO2 + diphosphate [RHEA:47844]
  2-(2-carboxy-4-methylthiazol-5-yl)ethyl phosphate + 4-amino-2-methyl-5-(diphosphooxymethyl)pyrimidine + 2 H(+) = thiamine phosphate + CO2 + diphosphate [RHEA:47848]
  4-methyl-5-(2-phosphooxyethyl)-thiazole + 4-amino-2-methyl-5-(diphosphooxymethyl)pyrimidine + H(+) = thiamine phosphate + diphosphate [RHEA:22328]
  5-(2-hydroxyethyl)-4-methylthiazole + ATP = 4-methyl-5-(2-phosphooxyethyl)-thiazole + ADP + H(+) [RHEA:24212]

Not placed at a step:
Member. Genes: BCR41DRAFT_339025 (A0A1Y2GG81)
  N(6)-(pyridoxal phosphate)-L-lysyl-[4-amino-5-hydroxymethyl-2-methylpyrimidine phosphate synthase] + L-histidyl-[4-amino-5-hydroxymethyl-2-methylpyrimidine phosphate synthase] + 2 Fe(3+) + 4 H2O = L-lysyl-[4-amino-5-hydroxymethyl-2-methylpyrimidine phosphate synthase] + (2S)-2-amino-5-hydroxy-4-oxopentanoyl-[4-amino-5-hydroxymethyl-2-methylpyrimidine phosphate synthase] + 4-amino-2-methyl-5-(phosphooxymethyl)pyrimidine + 3-oxopropanoate + 2 Fe(2+) + 2 H(+) [RHEA:65756]
